Organism: Oryza sativa ssp. japonica
Source: MapMan bin assignment (PLAZA 5.0)

Proton:cation antiporter (6):
- LOC4346626 (sodium/hydrogen exchanger 6)
- LOC4344217 (sodium/hydrogen exchanger 1-like)
- LOC4351027 (sodium/hydrogen exchanger 1-like)
- LOC9270263 (sodium/hydrogen exchanger 6)
- LOC4337811 (sodium/hydrogen exchanger 1-like)
- LOC9270505 (sodium/hydrogen exchanger 4)

Proton:lithium/sodium cation antiporter (1):
LOC4352928

MapMan bin: Solute transport > carrier-mediated transport > CPA superfamily > CPA-1 family
Identifier: 24.2.8.1
Parent bin: Solute transport > carrier-mediated transport > CPA superfamily
Child terms with annotated genes: Solute transport > carrier-mediated transport > CPA superfamily > CPA-1 family > proton:cation antiporter (NHX) (6); Solute transport > carrier-mediated transport > CPA superfamily > CPA-1 family > proton:lithium/sodium cation antiporter (SOS1) (1)
